EMBL GEMs Gordonia shandongensis DSM 45094: Fatty Acid Degradation
Organism: Gordonia shandongensis DSM 45094
3 reactions and 5 genes.
The model file names no subsystems; reactions are grouped by the subsystem or pathway that their identifiers have in BiGG, VMH, KEGG or MetaCyc, so a group may be only a fragment of its pathway.

1. Acyl-CoA dehydrogenase (butanoyl-CoA) (ACOAD1), EC 1.3.99.2
   Crotonoyl-CoA + H+ + Nicotinamide adenine dinucleotide - reduced → Butanoyl-CoA + Nicotinamide adenine dinucleotide  (cytosol)
   Genes: WP_026918767.1 or WP_026919191.1

2. Acyl-CoA dehydrogenase (hexanoyl-CoA) (ACOAD2), EC 1.3.1.44
   H+ + Trans-Hex-2-enoyl-CoA + Nicotinamide adenine dinucleotide - reduced → Hexanoyl-CoA (n-C6:0CoA) + Nicotinamide adenine dinucleotide  (cytosol)
   Genes: WP_026919191.1

3. Fatty acid  CoA ligase  tetradecanoate (FACOAL140)
   ATP + Coenzyme A + Tetradecanoate (n-C14:0) → AMP + Diphosphate + Tetradecanoyl-CoA (n-C14:0CoA)  (cytosol)
   Genes: WP_026917419.1 or WP_026918764.1 or WP_051198451.1

Genes: WP_026918767.1, WP_026919191.1, WP_026917419.1, WP_026918764.1, WP_051198451.1